Aromatic Compound degradation in Anaerococcus pacaensis 9403502
Subsystem of EMBL GEMs Anaerococcus pacaensis 9403502, a genome-scale metabolic model of Anaerococcus pacaensis 9403502. It holds 3 reactions and 1 gene.
The model file names no subsystems; reactions are grouped by the subsystem or pathway that their identifiers have in BiGG, VMH, KEGG or MetaCyc, so a group may be only a fragment of its pathway.

1. Benzoylsuccinyl-CoA thiolase
   Coenzyme A + 4 H+ + O-Succinylbenzoyl-CoA <=> Succinyl-CoA + Benzoyl-CoA  (cytosol)

2. Succinyl:benzoate CoA transferase
   4 H+ + Succinyl-CoA + Benzoate <=> Succinate + Benzoyl-CoA  (cytosol)
   Genes: WP_040237496.1

3. Succinyl:4-hydroxybenzoate CoA transferase
   4-Hydroxybenzoate + Succinyl-CoA <=> Succinate + 4 hydroxybenoyl CoA  (cytosol)
   Genes: WP_040237496.1